Ubiquinone and other terpenoid-quinone biosynthesis - Anaeromyxobacter oryzae
KEGG pathway aory00130
Organism: Anaeromyxobacter oryzae (Prokaryotes > Bacteria > Myxococcota > Anaeromyxobacter)
Genes are placed on KEGG's reference pathway by orthology. The organism may not use every step.
Class: Metabolism > Metabolism of cofactors and vitamins

Menaquinone biosynthesis, modified futalosine pathway (module M00931, partly present)
Step 1: Chorismate => 3-[(1-Carboxyvinyl)oxy]benzoate. Reaction R10666. No gene is listed for this step.
Step 2: 3-[(1-Carboxyvinyl)oxy]benzoate => 6-Amino-6-deoxyfutalosine. S-Adenosyl-L-methionine + 3-[(1-Carboxyvinyl)oxy]benzoate + H2O <=> 6-Amino-6-deoxyfutalosine + L-Methionine + HCO3- (R10667, EC 2.5.1.120). Catalysed by aminodeoxyfutalosine synthase: mqnE (AMOR_20960).
Step 3: 6-Amino-6-deoxyfutalosine => Dehypoxanthine futalosine. Reaction R10668. No gene is listed for this step.
Step 4: Dehypoxanthine futalosine => Cyclic dehypoxanthine futalosine. Dehypoxanthine futalosine + S-Adenosyl-L-methionine <=> Cyclic dehypoxanthine futalosine + 5'-Deoxyadenosine + L-Methionine (R08588, EC 1.21.98.1). Catalysed by cyclic dehypoxanthinyl futalosine synthase: AMOR_20970.
Step 5: Cyclic dehypoxanthine futalosine => 1,4-Dihydroxy-6-naphthoate. Cyclic dehypoxanthine futalosine <=> 1,4-Dihydroxy-6-naphthoate + Glycerone (R08589, EC 4.1.99.29). Catalysed by 5,8-dihydroxy-2-naphthoate synthase: mqnD (AMOR_03420).

Further reactions
- 4-Hydroxybenzoate + all-trans-Polyprenyl diphosphate => 4-Hydroxy-3-polyprenylbenzoate. all-trans-Polyprenyl diphosphate + 4-Hydroxybenzoate <=> 4-Hydroxy-3-polyprenylbenzoate + Diphosphate (R05000, EC 2.5.1.39). Catalysed by 4-hydroxybenzoate polyprenyltransferase: ubiA (AMOR_20990).
- 4-Hydroxy-3-polyprenylbenzoate => 2-Polyprenylphenol. 2-Polyprenylphenol + CO2 <=> 4-Hydroxy-3-polyprenylbenzoate (R04985, EC 4.1.1.98). Catalysed by 4-hydroxy-3-polyprenylbenzoate decarboxylase: AMOR_20930; flavin prenyltransferase: ubiX (AMOR_20950).
- 3-(4-Hydroxyphenyl)pyruvate => Homogentisate. 3-(4-Hydroxyphenyl)pyruvate + Oxygen <=> Homogentisate + CO2 (R02521, EC 1.13.11.27). Catalysed by 4-hydroxyphenylpyruvate dioxygenase: AMOR_38270.
